IMP biosynthesis via salvage pathway in Cepphus grylle

Class: Purine metabolism. Proteins placed by automatic annotation (unreviewed entries).

Sub-pathway: IMP from hypoxanthine
Step 1 of 1: hypoxanthine phosphoribosyltransferase (EC 2.4.2.8). Genes: Prtfdc1 (CEPGRY_R13055, A0A7L3R6W0)
  IMP + diphosphate = hypoxanthine + 5-phospho-alpha-D-ribose 1-diphosphate [RHEA:17973]

Not placed at a step:
Other members. Genes: Ampd3 (CEPGRY_R00243, A0A7L3R8D2), Ampd1 (CEPGRY_R12196, A0A7L3RPQ5), Ampd2_0 (CEPGRY_R12214, A0A7L3RPV1)
